Alpha-ribazole biosynthesis in Paenibacillus flagellatus

Class: Nucleoside biosynthesis. Proteins placed by automatic annotation (unreviewed entries).

Sub-pathway: alpha-ribazole from 5,6-dimethylbenzimidazole
Step 1 of 2: nicotinate-nucleotide--dimethylbenzimidazole phosphoribosyltransferase (EC 2.4.2.21). Genes: cobT (DLM86_03500, A0A2V5KD53)
  5,6-dimethylbenzimidazole + nicotinate beta-D-ribonucleotide = alpha-ribazole 5'-phosphate + nicotinate + H(+) [RHEA:11196]
